Citrate cycle (TCA cycle) - Taylorella asinigenitalis MCE3
KEGG pathway tas00020
Organism: Taylorella asinigenitalis MCE3 (Prokaryotes > Bacteria > Betaproteobacteria > Taylorella)
Projected from a reference pathway through KEGG orthologs, so not all of it need apply to this organism.
Class: Metabolism > Carbohydrate metabolism

Citrate cycle (TCA cycle, Krebs cycle) (module M00009, complete in this genome)
(1) Acetyl-CoA + Oxaloacetate <=> Citrate. Citrate + CoA <=> Acetyl-CoA + H2O + Oxaloacetate (R00351, EC 2.3.3.1). Catalysed by citrate synthase: TASI_1018.
(2) Citrate <=> Isocitrate. Citrate <=> cis-Aconitate + H2O (R01325, EC 4.2.1.3). Catalysed by aconitate hydratase 2 / 2-methylisocitrate dehydratase: TASI_0659. Then: Isocitrate <=> cis-Aconitate + H2O (R01900, EC 4.2.1.3). Catalysed by aconitate hydratase 2 / 2-methylisocitrate dehydratase: TASI_0659. Alternatively: Citrate <=> Isocitrate (R01324, EC 4.2.1.3). Catalysed by aconitate hydratase 2 / 2-methylisocitrate dehydratase: TASI_0659.
(3) Isocitrate => 2-Oxoglutarate. Isocitrate + NADP+ <=> Oxalosuccinate + NADPH + H+ (R01899, EC 1.1.1.42). Catalysed by isocitrate dehydrogenase: TASI_0396. Then: Oxalosuccinate <=> 2-Oxoglutarate + CO2 (R00268, EC 1.1.1.42). Catalysed by isocitrate dehydrogenase: TASI_0396. Alternatively: Isocitrate + NADP+ <=> 2-Oxoglutarate + CO2 + NADPH + H+ (R00267, EC 1.1.1.42). Catalysed by isocitrate dehydrogenase: TASI_0396.
(4) 2-Oxoglutarate + Enzyme N6-(lipoyl)lysine => [Dihydrolipoyllysine-residue succinyltransferase] S-succinyldihydrolipoyllysine. 2-Oxoglutarate + Thiamin diphosphate <=> 3-Carboxy-1-hydroxypropyl-ThPP + CO2 (R00621, EC 1.2.4.2). Catalysed by 2-oxoglutarate dehydrogenase E1 component: TASI_0983. Then: 3-Carboxy-1-hydroxypropyl-ThPP + Enzyme N6-(lipoyl)lysine <=> [Dihydrolipoyllysine-residue succinyltransferase] S-succinyldihydrolipoyllysine + Thiamin diphosphate (R03316, EC 1.2.4.2). Catalysed by 2-oxoglutarate dehydrogenase E1 component: TASI_0983. Alternatively: 2-Oxoglutarate + Enzyme N6-(lipoyl)lysine <=> [Dihydrolipoyllysine-residue succinyltransferase] S-succinyldihydrolipoyllysine + CO2 (R01700, EC 1.2.4.2). Catalysed by 2-oxoglutarate dehydrogenase E1 component: TASI_0983.
(5) [Dihydrolipoyllysine-residue succinyltransferase] S-succinyldihydrolipoyllysine <=> Succinyl-CoA + Enzyme N6-(dihydrolipoyl)lysine. Succinyl-CoA + Enzyme N6-(dihydrolipoyl)lysine <=> CoA + [Dihydrolipoyllysine-residue succinyltransferase] S-succinyldihydrolipoyllysine (R02570, EC 2.3.1.61). Catalysed by 2-oxoglutarate dehydrogenase E2 component (dihydrolipoamide succinyltransferase): TASI_0982.
(6) Enzyme N6-(dihydrolipoyl)lysine <=> Enzyme N6-(lipoyl)lysine. Enzyme N6-(dihydrolipoyl)lysine + NAD+ <=> Enzyme N6-(lipoyl)lysine + NADH + H+ (R07618, EC 1.8.1.4). Catalysed by dihydrolipoyl dehydrogenase: TASI_0901, TASI_0981.
(7) Succinyl-CoA <=> Succinate. ATP + Succinate + CoA <=> ADP + Orthophosphate + Succinyl-CoA (R00405, EC 6.2.1.5). Catalysed by succinyl-CoA synthetase alpha subunit: TASI_0746; succinyl-CoA synthetase beta subunit: TASI_0745. Alternatively: Succinyl-CoA + Acetate <=> Acetyl-CoA + Succinate (R10343, EC 2.8.3.18). Catalysed by succinyl-CoA:acetate CoA-transferase: TASI_1415.
(8) Succinate <=> Fumarate. Quinone + Succinate <=> Hydroquinone + Fumarate (R02164, EC 1.3.5.1). Catalysed by succinate dehydrogenase flavoprotein subunit: TASI_1021; succinate dehydrogenase iron-sulfur subunit: TASI_1020; succinate dehydrogenase cytochrome b subunit: TASI_1023; succinate dehydrogenase membrane anchor subunit: TASI_1022.
(9) Fumarate <=> (S)-Malate. (S)-Malate <=> Fumarate + H2O (R01082, EC 4.2.1.2). Catalysed by fumarate hydratase, class I: TASI_0400.
(10) (S)-Malate <=> Oxaloacetate. (S)-Malate + NAD+ <=> Oxaloacetate + NADH + H+ (R00342, EC 1.1.1.37). Catalysed by malate dehydrogenase: TASI_1024.

Pyruvate oxidation, pyruvate => acetyl-CoA (module M00307, complete in this genome)
(1) Pyruvate + Thiamin diphosphate => 2-(alpha-Hydroxyethyl)thiamine diphosphate. Pyruvate + Thiamin diphosphate <=> 2-(alpha-Hydroxyethyl)thiamine diphosphate + CO2 (R00014, EC 1.2.4.1). Catalysed by pyruvate dehydrogenase E1 component: TASI_0903.
(2) 2-(alpha-Hydroxyethyl)thiamine diphosphate + Enzyme N6-(lipoyl)lysine <=> [Dihydrolipoyllysine-residue acetyltransferase] S-acetyldihydrolipoyllysine + Thiamin diphosphate (R03270, EC 1.2.4.1). Catalysed by pyruvate dehydrogenase E1 component: TASI_0903.
(3) [Dihydrolipoyllysine-residue acetyltransferase] S-acetyldihydrolipoyllysine <=> Acetyl-CoA + Enzyme N6-(dihydrolipoyl)lysine. Acetyl-CoA + Enzyme N6-(dihydrolipoyl)lysine <=> CoA + [Dihydrolipoyllysine-residue acetyltransferase] S-acetyldihydrolipoyllysine (R02569, EC 2.3.1.12). Catalysed by pyruvate dehydrogenase E2 component (dihydrolipoyllysine-residue acetyltransferase): TASI_0902.
* Alternative to steps 1-3: Pyruvate => Acetyl-CoA. Pyruvate + CoA + NAD+ <=> Acetyl-CoA + CO2 + NADH + H+ (R00209, EC 1.2.1.104). Catalysed by pyruvate dehydrogenase E1 component: TASI_0903; dihydrolipoyl dehydrogenase: TASI_0901, TASI_0981; pyruvate dehydrogenase E2 component (dihydrolipoyllysine-residue acetyltransferase): TASI_0902.
(4) Enzyme N6-(dihydrolipoyl)lysine <=> Enzyme N6-(lipoyl)lysine. Reaction R07618 (TASI_0901, TASI_0981), as in step 6 of module M00009.

Modules complete in this genome
* Citrate cycle, first carbon oxidation, oxaloacetate => 2-oxoglutarate (M00010)
* Citrate cycle, second carbon oxidation, 2-oxoglutarate => oxaloacetate (M00011)
* Citrate cycle (TCA cycle, Krebs cycle) (M00009)
* Pyruvate oxidation, pyruvate => acetyl-CoA (M00307)
